Pathway: Vancomycin resistance - Jeongeupia sp. HS-3
KEGG pathway jes01502
Organism: Jeongeupia sp. HS-3 (Prokaryotes > Bacteria > Betaproteobacteria > Jeongeupia)
Derived from the reference map by orthology, which does not show that the pathway is active here.
Class: Human Diseases > Drug resistance: antimicrobial

Genes
- ddpX (JHS3_23900): D-alanyl-D-alanine dipeptidase [K08641; EC 3.4.13.22]
- ddl (JHS3_26220): D-alanine--D-alanine ligase [K01921; EC 6.3.2.4]
- dadX (JHS3_03370): alanine racemase [K01775; EC 5.1.1.1]
- murF (JHS3_26160): UDP-N-acetylmuramoyl-tripeptide--D-alanyl-D-alanine ligase [K01929; EC 6.3.2.10]
- mraY (JHS3_26170): phospho-N-acetylmuramoyl-pentapeptide-transferase [K01000; EC 2.7.8.13]
- murG (JHS3_26200): UDP-N-acetylglucosamine--N-acetylmuramyl-(pentapeptide) pyrophosphoryl-undecaprenol N-acetylglucosamine transferase [K02563; EC 2.4.1.227]
- JHS3_25440: peptidase [K07260; EC 3.4.17.14]
